Zinc efflux and compartmentalization by the SLC30 family

Organism: Xenopus tropicalis
Source: Reactome R-XTR-435368; GO: zinc ion transmembrane transport (GO:0071577)

Inferred computationally, by protein orthology, from the curated human pathway; names of forms and residue numbers follow that pathway's proteins.

PMID: 12748859

Parent pathway: Zinc transporters

Steps (the source gives no order):

1. ZnT5 transports zinc into the golgi apparatus
Zn2+ [cytosol] -> Zn2+ [Golgi lumen]
Catalysed by: SLC30A5 dimer [Golgi membrane], zinc ion transmembrane transporter activity
Where:
  SLC30A5 dimer = complex of 2 slc30a5
PMID: 11904301, 21713314, 33485965
Follows, from another pathway: SLC39A1-4 transports Zn2+ from extracellular region to cytosol (in Zinc influx into cells by the SLC39 gene family); ZIP6 and ZIP14 mediate zinc influx into cells (in Zinc influx into cells by the SLC39 gene family); ZIP7 mediates zinc efflux from the endoplasmic reticulum (in Zinc influx into cells by the SLC39 gene family); ZIP8 mediates zinc influx into cells (in Zinc influx into cells by the SLC39 gene family)

2. ZnT1 mediates the efflux of zinc from the cell
Zn2+ [cytosol] + 2 H+ [extracellular region] -> 2 H+ [cytosol] + Zn2+ [extracellular region]
Catalysed by: slc30a1 [plasma membrane], zinc ion transmembrane transporter activity
PMID: 15276077, 31471319
Follows, from another pathway: ZIP7 mediates zinc efflux from the endoplasmic reticulum (in Zinc influx into cells by the SLC39 gene family)

3. ZnT5 transports zinc into secretory granules in pancreatic beta cells
Zn2+ [cytosol] -> Zn2+ [secretory granule lumen]
Catalysed by: slc30a5 [secretory granule membrane], zinc ion transmembrane transporter activity
PMID: 11904301
Follows, from another pathway: SLC39A1-4 transports Zn2+ from extracellular region to cytosol (in Zinc influx into cells by the SLC39 gene family); ZIP6 and ZIP14 mediate zinc influx into cells (in Zinc influx into cells by the SLC39 gene family); ZIP7 mediates zinc efflux from the endoplasmic reticulum (in Zinc influx into cells by the SLC39 gene family); ZIP8 mediates zinc influx into cells (in Zinc influx into cells by the SLC39 gene family)

4. ZnT8 transports zinc into the Golgi apparatus
2 H+ [Golgi lumen] + Zn2+ [cytosol] -> Zn2+ [Golgi lumen] + 2 H+ [cytosol]
Catalysed by: SLC30A8 dimer [Golgi membrane], zinc ion transmembrane transporter activity
Where:
  SLC30A8 dimer = complex of 2 slc30a8
PMID: 15331542, 16984975, 32723473, 21713314, 33485965
Follows, from another pathway: SLC39A1-4 transports Zn2+ from extracellular region to cytosol (in Zinc influx into cells by the SLC39 gene family); ZIP6 and ZIP14 mediate zinc influx into cells (in Zinc influx into cells by the SLC39 gene family); ZIP7 mediates zinc efflux from the endoplasmic reticulum (in Zinc influx into cells by the SLC39 gene family); ZIP8 mediates zinc influx into cells (in Zinc influx into cells by the SLC39 gene family)

5. SLC30A8 transports Zn2+ from cytosol to secretory granule
Zn2+ [cytosol] + 2 H+ [secretory granule lumen] -> Zn2+ [secretory granule lumen] + 2 H+ [cytosol]
Catalysed by: slc30a8 [secretory granule membrane], zinc ion transmembrane transporter activity
PMID: 16158222, 16984975, 32723473
Follows, from another pathway: SLC39A1-4 transports Zn2+ from extracellular region to cytosol (in Zinc influx into cells by the SLC39 gene family); ZIP6 and ZIP14 mediate zinc influx into cells (in Zinc influx into cells by the SLC39 gene family); ZIP7 mediates zinc efflux from the endoplasmic reticulum (in Zinc influx into cells by the SLC39 gene family); ZIP8 mediates zinc influx into cells (in Zinc influx into cells by the SLC39 gene family)

Genes (3): slc30a1, slc30a5, slc30a8